Organism: Phormidium nigroviride PCC 7112. Proteins placed by automatic annotation (unreviewed entries).

Sub-pathway: (S)-dihydroorotate from bicarbonate
Step 1 of 3: carbamoyl-phosphate synthase (glutamine-hydrolyzing) (EC 6.3.5.5); glutaminase (EC 3.5.1.2). Genes: carA (Osc7112_2946, K9VHB1)
  hydrogencarbonate + L-glutamine + 2 ATP + H2O = carbamoyl phosphate + L-glutamate + 2 ADP + phosphate + 2 H(+) [RHEA:18633]
  L-glutamine + H2O = L-glutamate + NH4(+) [RHEA:15889]
Step 1 of 3: carbamoyl-phosphate synthase (glutamine-hydrolyzing) (EC 6.3.5.5); carbamoyl-phosphate synthase (ammonia) (EC 6.3.4.16). Genes: carB (Osc7112_1107, K9VDW1)
  hydrogencarbonate + L-glutamine + 2 ATP + H2O = carbamoyl phosphate + L-glutamate + 2 ADP + phosphate + 2 H(+) [RHEA:18633]
  hydrogencarbonate + NH4(+) + 2 ATP = carbamoyl phosphate + 2 ADP + phosphate + 2 H(+) [RHEA:18029]
Step 2 of 3: aspartate carbamoyltransferase (EC 2.1.3.2). Genes: pyrB (Osc7112_2027, K9VG54)
  carbamoyl phosphate + L-aspartate = N-carbamoyl-L-aspartate + phosphate + H(+) [RHEA:20013]

Sub-pathway: orotate from (S)-dihydroorotate (quinone route)
Step 1 of 1: dihydroorotate dehydrogenase (quinone) (EC 1.3.5.2). Genes: pyrD (Osc7112_5948, K9VPY3)
  (S)-dihydroorotate + a quinone = orotate + a quinol [RHEA:30187]

Sub-pathway: UMP from orotate
Step 1 of 2: orotate phosphoribosyltransferase (EC 2.4.2.10). Genes: pyrE (Osc7112_3050, K9VJN0)
  orotidine 5'-phosphate + diphosphate = orotate + 5-phospho-alpha-D-ribose 1-diphosphate [RHEA:10380]
Step 2 of 2: orotidine-5'-phosphate decarboxylase (EC 4.1.1.23). Genes: pyrF (Osc7112_2674, K9VG82)
  orotidine 5'-phosphate + H(+) = UMP + CO2 [RHEA:11596]
Step 2 of 2: orotidine-5'-phosphate decarboxylase (EC 4.1.1.23); orotate phosphoribosyltransferase (EC 2.4.2.10). Genes: pyrE (Osc7112_1655, K9VF66)
  orotidine 5'-phosphate + H(+) = UMP + CO2 [RHEA:11596]
  orotidine 5'-phosphate + diphosphate = orotate + 5-phospho-alpha-D-ribose 1-diphosphate [RHEA:10380]

Not placed at a step:
Other members. Genes: Osc7112_1448 (K9VEQ0)

Pathway: UMP biosynthesis via de novo pathway (pyrimidine metabolism) in Phormidium nigroviride PCC 7112.
